A KEGG organism pathway
Organism: Bos taurus (cow) (Eukaryotes > Animals > Mammals > Artiodactyla)
Derived from the reference map by orthology, which does not show that the pathway is active here.

## Interactions and regulation (reference wiring, genes placed by orthology)
HRAS/100847184 [HRAS] activates BRAF/RAF1/ARAF.
BRAF/RAF1/ARAF activates MAP2K1/MAP2K2/101905399 [MAP2K1] by phosphorylation.
MAP2K1/MAP2K2/101905399 [MAP2K1] activates MAPK1/MAPK3 by phosphorylation.
MAPK1/MAPK3 activates RPS6KA5 by phosphorylation.
FGFR3 acts indirectly on HRAS group (HRAS, KRAS, NRAS, 100847184 [HRAS]).
HRAS group activates BRAF/RAF1/ARAF.
RASSF1 has lost its interaction with HRAS group.
DAPK3/DAPK2/DAPK1 has lost its interaction with MAPK1/MAPK3.
CDKN2A has lost its interaction with MDM2.
MDM2 inhibits TP53.
CDKN1A has lost its interaction with the complex of CDK4 + CCND1.
The complex of CDK4 + CCND1 phosphorylates RB1.
CDKN2A has lost its interaction with the complex of CDK4 + CCND1.
E2F1/E2F2/E2F3 dissociates from RB1.
EGF activates ERBB2 and EGFR.

## Genes
FGFR3 (281769): fibroblast growth factor receptor 3 precursor [K05094; EC 2.7.10.1]
HRAS (100298939): GTPase HRas isoform 1 [K02833]
100847184: GTPase HRas-like [K02833]
KRAS (541140): GTPase KRas [K07827]
NRAS (506322): GTPase NRas [K07828]
ARAF (540421): serine/threonine-protein kinase A-Raf [K08845; EC 2.7.11.1]
BRAF (536051): serine/threonine-protein kinase B-raf isoform X9 [K04365; EC 2.7.11.1]
RAF1 (521196): RAF proto-oncogene serine/threonine-protein kinase [K04366; EC 2.7.11.1]
MAP2K1 (533199): dual specificity mitogen-activated protein kinase kinase 1 [K04368; EC 2.7.12.2]
101905399: LOW QUALITY PROTEIN: dual specificity mitogen-activated protein kinase kinase 1-like [K04368; EC 2.7.12.2]
MAP2K2 (510434): dual specificity mitogen-activated protein kinase kinase 2 [K04369; EC 2.7.12.2]
MAPK1 (327672): mitogen-activated protein kinase 1 [K04371; EC 2.7.11.24]
MAPK3 (531391): mitogen-activated protein kinase 3 [K04371; EC 2.7.11.24]
RPS6KA5 (504408): ribosomal protein S6 kinase alpha-5 [K04445; EC 2.7.11.1]
MYC (511077): myc proto-oncogene protein [K04377]
RASSF1 (510276): ras association domain-containing protein 1 [K09850]
DAPK3 (525506): death-associated protein kinase 3 [K08803; EC 2.7.11.1]
DAPK2 (529131): death-associated protein kinase 2 [K08803; EC 2.7.11.1]
DAPK1 (540873): death-associated protein kinase 1 [K08803; EC 2.7.11.1]
CDKN2A (616369): cyclin-dependent kinase inhibitor 2A isoform X2 [K06621]
MDM2 (540378): E3 ubiquitin-protein ligase Mdm2 [K06643; EC 2.3.2.27]
TP53 (281542): cellular tumor antigen p53 [K04451]
CDKN1A (513497): cyclin-dependent kinase inhibitor 1 [K06625]
CCND1 (524530): G1/S-specific cyclin-D1 [K04503]
CDK4 (510618): cyclin-dependent kinase 4 [K02089; EC 2.7.11.22]
RB1 (534712): retinoblastoma-associated protein [K06618]
E2F1 (535369): transcription factor E2F1 [K17454]
E2F2 (617024): transcription factor E2F2 isoform X2 [K09389]
E2F3 (541184): transcription factor E2F3 [K06620]
THBS1 (281530): thrombospondin-1 precursor [K16857]
HBEGF (522921): proheparin-binding EGF-like growth factor precursor [K08523]
MMP2 (282872): 72 kDa type IV collagenase precursor [K01398; EC 3.4.24.24]
MMP9 (282871): matrix metalloproteinase-9 precursor [K01403; EC 3.4.24.35]
UPK3A (100336102): uroplakin-3a precursor [K19520]
SRC (535742): proto-oncogene tyrosine-protein kinase Src [K05704; EC 2.7.10.2]
EGF (530315): LOW QUALITY PROTEIN: pro-epidermal growth factor [K04357]
ERBB2 (505709): receptor tyrosine-protein kinase erbB-2 precursor [K05083; EC 2.7.10.1]
EGFR (407217): epidermal growth factor receptor [K04361; EC 2.7.10.1]
VEGFA (281572): vascular endothelial growth factor A isoform 3 precursor [K05448]
MMP1 (281308): interstitial collagenase precursor [K01388; EC 3.4.24.7]
112441463: interstitial collagenase [K01388; EC 3.4.24.7]
CXCL8 (280828): interleukin-8 precursor [K10030]
CDH1 (282637): cadherin-1 precursor [K05689]

The pathway described above: Bladder cancer - Bos taurus (cow)
KEGG pathway bta05219
Class: Human Diseases > Cancer: specific types

The urothelium covers the luminal surface of almost the entire urinary tract, extending from the renal pelvis, through the ureter and bladder, to the proximal urethra. The majority of urothelial carcinoma are bladder carcinomas, and urothelial carcinomas of the renal pelvis and ureter account for only approximately 7% of the total. Urothelial tumours arise and evolve through divergent phenotypic pathways. Some tumours progress from urothelial hyperplasia to low-grade non-invasive superficial papillary tumours. More aggressive variants arise either from flat, high-grade carcinoma in situ (CIS) and progress to invasive tumours, or they arise de novo as invasive tumours. Low-grade papillary tumors frequently show a constitutive activation of the receptor tyrosine kinase-Ras pathway, exhibiting activating mutations in the HRAS and fibroblast growth factor receptor 3 (FGFR3) genes. In contrast, CIS and invasive tumors frequently show alterations in the TP53 and RB genes and pathways. Invasion and metastases are promoted by several factors that alter the tumour microenvironment, including the aberrant expression of E-cadherins (E-cad), matrix metalloproteinases (MMPs), angiogenic factors such as vascular endothelial growth factor (VEGF).

## Related pathways
MAPK signaling pathway; ErbB signaling pathway; Cell cycle; p53 signaling pathway; VEGF signaling pathway; Adherens junction

## References
Mitra AP et al. Molecular pathways in invasive bladder cancer: new insights into mechanisms, progression, and target identification. J Clin Oncol 24:5552-64 (2006) doi:10.1200/JCO.2006.08.2073
Wolff EM et al. Mechanisms of Disease: genetic and epigenetic alterations that drive bladder cancer. Nat Clin Pract Urol 2:502-10 (2005) doi:10.1038/ncpuro0318
Wu XR. Urothelial tumorigenesis: a tale of divergent pathways. Nat Rev Cancer 5:713-25 (2005) doi:10.1038/nrc1697
Brown NS et al. Thymidine phosphorylase induces carcinoma cell oxidative stress and promotes secretion of angiogenic factors. Cancer Res 60:6298-302 (2000)
Bellmunt J et al. Novel approaches with targeted therapies in bladder cancer. Therapy of bladder cancer by blockade of the epidermal growth factor receptor family. Crit Rev Oncol Hematol 46 Suppl:S85-104 (2003) doi:10.1016/S1040-8428(03)00067-2
Sugano K and Kakizoe T. Genetic alterations in bladder cancer and their clinical applications in molecular tumor staging. Nat Clin Pract Urol 3:642-52 (2006) doi:10.1038/ncpuro0649
Dunn KL et al. The Ras-MAPK signal transduction pathway, cancer and chromatin remodeling. Biochem Cell Biol 83:1-14 (2005) doi:10.1139/o04-121
Williams SG and Stein JP. Molecular pathways in bladder cancer. Urol Res 32:373-85 (2004) doi:10.1007/s00240-003-0345-y
